Organism: Chara braunii
Source: MapMan bin assignment (PLAZA 5.0)

Genes assigned to this bin (1):
- CBR_g17115

MapMan bin: Carbohydrate metabolism > oxidative pentose phosphate pathway > oxidative phase > 6-phosphogluconolactonase
Identifier: 3.9.1.2
Parent bin: Carbohydrate metabolism > oxidative pentose phosphate pathway > oxidative phase
